Organism: Candidatus Desulforudis audaxviator MP104C. Proteins placed by automatic annotation (unreviewed entries).

Member: beta-ketoacyl-[acyl-carrier-protein] synthase III (EC 2.3.1.180); branched-chain beta-ketoacyl-[acyl-carrier-protein] synthase (EC 2.3.1.300). Genes: fabH (Daud_0639, B1I2C8)
  malonyl-[ACP] + acetyl-CoA + H(+) = 3-oxobutanoyl-[ACP] + CO2 + CoA [RHEA:12080]
  2-methylpropanoyl-CoA + malonyl-[ACP] + H(+) = 4-methyl-3-oxopentanoyl-[ACP] + CO2 + CoA [RHEA:42268]
  3-methylbutanoyl-CoA + malonyl-[ACP] + H(+) = 5-methyl-3-oxohexanoyl-[ACP] + CO2 + CoA [RHEA:42272]
  (2S)-2-methylbutanoyl-CoA + malonyl-[ACP] + H(+) = (4S)-4-methyl-3-oxohexanoyl-[ACP] + CO2 + CoA [RHEA:42276]
Member: 3-oxoacyl-[acyl-carrier-protein] reductase (EC 1.1.1.100). Genes: Daud_0642 (B1I2D1)
  a (3R)-hydroxyacyl-[ACP] + NADP(+) = a 3-oxoacyl-[ACP] + NADPH + H(+) [RHEA:17397]
Member: beta-ketoacyl-[acyl-carrier-protein] synthase I (EC 2.3.1.41); beta-ketoacyl-[acyl-carrier-protein] synthase II (EC 2.3.1.179). Genes: Daud_0644 (B1I2D3)
  a fatty acyl-[ACP] + malonyl-[ACP] + H(+) = a 3-oxoacyl-[ACP] + holo-[ACP] + CO2 [RHEA:22836]
  (9Z)-hexadecenoyl-[ACP] + malonyl-[ACP] + H(+) = 3-oxo-(11Z)-octadecenoyl-[ACP] + holo-[ACP] + CO2 [RHEA:55040]
Other members. Genes: Daud_1015 (B1I3L5)

Pathway: fatty acid biosynthesis (lipid metabolism) in Candidatus Desulforudis audaxviator MP104C.
